Organism: Sneathiella chungangensis. Proteins placed by automatic annotation (unreviewed entries).

Sub-pathway: spermidine from putrescine
Step 1 of 1: spermidine synthase (EC 2.5.1.16). Genes: speE (GQF03_11770, A0A845MH69), speE (GQF03_13565, A0A845MIW0)
  S-adenosyl 3-(methylsulfanyl)propylamine + putrescine = S-methyl-5'-thioadenosine + spermidine + H(+) [RHEA:12721]

Pathway: spermidine biosynthesis (amine and polyamine biosynthesis) in Sneathiella chungangensis.
